AMP biosynthesis via de novo pathway in Seinonella peptonophila

Class: Purine metabolism. Proteins placed by automatic annotation (unreviewed entries).

Sub-pathway: AMP from IMP
Step 1 of 2: adenylosuccinate synthase (EC 6.3.4.4). Genes: purA (SAMN05444392_10416, A0A1M4WXD1)
  IMP + L-aspartate + GTP = N(6)-(1,2-dicarboxyethyl)-AMP + GDP + phosphate + 2 H(+) [RHEA:15753]
Step 2 of 2: adenylosuccinate lyase (EC 4.3.2.2). Genes: SAMN05444392_10946 (A0A1M4ZGX3)
  (2S)-2-[5-amino-1-(5-phospho-beta-D-ribosyl)imidazole-4-carboxamido]succinate = 5-amino-1-(5-phospho-beta-D-ribosyl)imidazole-4-carboxamide + fumarate [RHEA:23920]
  N(6)-(1,2-dicarboxyethyl)-AMP = fumarate + AMP [RHEA:16853]
